# Peroxisome - Alteromonas algae
KEGG pathway aale04146
Organism: Alteromonas algae (Prokaryotes > Bacteria > other Gammaproteobacteria > Alteromonas)
Genes are placed on KEGG's reference pathway by orthology. The organism may not use every step.
Only part of this genome's gene assignments is listed here.
Class: Cellular Processes > Transport and catabolism

Genes
* ACOJRU_09985: NADP-dependent isocitrate dehydrogenase [K00031; EC 1.1.1.42]
* nudC (ACOJRU_16215): NAD+ diphosphatase [K03426; EC 3.6.1.22]
* sodB (ACOJRU_05290): superoxide dismutase, Fe-Mn family [K04564; EC 1.15.1.1]
* sodC (ACOJRU_06985): superoxide dismutase, Cu-Zn family [K04565; EC 1.15.1.1]
